Amino acid metabolism > biosynthesis > serine family > cysteine
Sequoiadendron giganteum, MapMan bin assignment (PLAZA 5.0)

Identifier: 4.1.4.2
Parent bin: Amino acid metabolism > biosynthesis > serine family
Child terms with annotated genes: Amino acid metabolism > biosynthesis > serine family > cysteine > serine O-acetyltransferase (SAT) (4); Amino acid metabolism > biosynthesis > serine family > cysteine > O-acetylserine sulfydrylase (OASS) (1)

Amino acid metabolism > biosynthesis > serine family > cysteine > serine O-acetyltransferase (SAT) (4):
SEGI_03940, SEGI_11183, SEGI_27318, SEGI_39826

Amino acid metabolism > biosynthesis > serine family > cysteine > O-acetylserine sulfydrylase (OASS) (1):
SEGI_20023
